Organism: Oryza officinalis

Inferred computationally, by protein orthology, from the curated rice pathway; names of forms and residue numbers follow that pathway's proteins.

Steps:

Reaction 1: Removal of remaining Flap
Inputs: Processive complex:Okazaki fragment:Remaining flap
Outputs: Processive complex:nicked DNA from adjacent Okazaki fragments
Compartment: nucleoplasm
Catalyst: Homologues of FEN1A, 5'-flap endonuclease activity
Where:
  Processive complex:Okazaki fragment:Remaining flap = complex of Okazaki fragment, Remaining Flap, origin of replication, PCNA homotrimer, DNA polymerase delta tetramer
  PCNA homotrimer = complex of 3 OfLcomp12931_c0_seq1
  DNA polymerase delta tetramer = complex of Homologues of POLD1, Homologues of POLD2, Ghost homologue of POLD3, Ghost homologue of POLD4
  Homologues of POLD1 = any of OfLcomp4674_c1_seq1, OfLcomp4674_c1_seq3, OfLcomp4674_c1_seq4, OfLcomp4674_c1_seq2, OfLcomp152430_c0_seq1, OfLcomp233641_c0_seq1
  Homologues of POLD2 = any of OfLcomp24969_c0_seq4, OfLcomp24969_c0_seq3, OfLcomp24969_c0_seq2, OfLcomp24969_c0_seq1
  Processive complex:nicked DNA from adjacent Okazaki fragments = complex of origin of replication, PCNA homotrimer, DNA polymerase delta tetramer, Okazaki fragment minus Flap
  Homologues of FEN1A = any of OfLcomp13800_c0_seq6, OfLcomp13800_c0_seq13, OfLcomp13800_c0_seq5, OfLcomp13800_c0_seq7, OfLcomp13800_c0_seq12, OfLcomp787892_c0_seq1, OfLcomp13800_c0_seq15, OfLcomp13800_c0_seq16, OfLcomp13800_c0_seq4, OfLcomp13761_c0_seq1, OfLcomp13800_c0_seq1, OfLcomp13800_c0_seq18, OfLcomp13800_c0_seq10, OfLcomp13800_c0_seq9, OfLcomp13800_c0_seq11, OfLcomp13800_c0_seq2, OfLcomp13800_c0_seq17, OfLcomp13800_c0_seq14, OfLcomp13800_c0_seq8

Participating genes (30): OfLcomp12931_c0_seq1, OfLcomp13761_c0_seq1, OfLcomp13800_c0_seq1, OfLcomp13800_c0_seq10, OfLcomp13800_c0_seq11, OfLcomp13800_c0_seq12, OfLcomp13800_c0_seq13, OfLcomp13800_c0_seq14, OfLcomp13800_c0_seq15, OfLcomp13800_c0_seq16, OfLcomp13800_c0_seq17, OfLcomp13800_c0_seq18, OfLcomp13800_c0_seq2, OfLcomp13800_c0_seq4, OfLcomp13800_c0_seq5, OfLcomp13800_c0_seq6, OfLcomp13800_c0_seq7, OfLcomp13800_c0_seq8, OfLcomp13800_c0_seq9, OfLcomp152430_c0_seq1, OfLcomp233641_c0_seq1, OfLcomp24969_c0_seq1, OfLcomp24969_c0_seq2, OfLcomp24969_c0_seq3, OfLcomp24969_c0_seq4, OfLcomp4674_c1_seq1, OfLcomp4674_c1_seq2, OfLcomp4674_c1_seq3, OfLcomp4674_c1_seq4, OfLcomp787892_c0_seq1

Pathway: Maturation
Plant Reactome R-OOF-9675782

Parent pathway: Synthesis of DNA